GDP-L-fucose biosynthesis via de novo pathway in Runella defluvii

Class: Nucleotide-sugar biosynthesis. Proteins placed by automatic annotation (unreviewed entries).

Sub-pathway: GDP-L-fucose from GDP-alpha-D-mannose
Step 2 of 2: GDP-L-fucose synthase (EC 1.1.1.271). Genes: fcl (FHS57_006436, A0A7W5ZRL5)
  GDP-beta-L-fucose + NADP(+) = GDP-4-dehydro-alpha-D-rhamnose + NADPH + H(+) [RHEA:18885]
